Hexose metabolism in Caulobacter endophyticus

Class: Carbohydrate metabolism. Proteins placed by automatic annotation (unreviewed entries).

Member: aldose 1-epimerase (EC 5.1.3.3). Genes: DDF67_22315 (A0A2T9JH48)
  alpha-D-glucose = beta-D-glucose [RHEA:10264]
